FMN biosynthesis in Periweissella cryptocerci

Class: Cofactor biosynthesis. Proteins placed by automatic annotation (unreviewed entries).

Sub-pathway: FMN from riboflavin (ATP route)
Step 1 of 1: riboflavin kinase (EC 2.7.1.26); FAD synthase (EC 2.7.7.2). Genes: ribF (EQG49_12100, A0A4P6YWI2)
  riboflavin + ATP = FMN + ADP + H(+) [RHEA:14357]
  FMN + ATP + H(+) = FAD + diphosphate [RHEA:17237]
